Organism: Aegilops tauschii
Source: MapMan bin assignment (PLAZA 5.0)

Genes assigned to this bin (1):
- AET2Gv20793400

MapMan bin: Protein homeostasis > autophagy > phagophore expansion > ATG12-ATG5-ATG16 conjugation system > ATG12-conjugation E2 protein (ATG10)
Identifier: 19.3.3.3.4
Parent bin: Protein homeostasis > autophagy > phagophore expansion > ATG12-ATG5-ATG16 conjugation system
